EMBL GEMs Marmoricola aequoreus NRRL B 24464: Galactose metabolism
Organism: Marmoricola aequoreus NRRL B 24464
3 reactions and 1 gene.
The model file names no subsystems; reactions are grouped by the subsystem or pathway that their identifiers have in BiGG, VMH, KEGG or MetaCyc, so a group may be only a fragment of its pathway.

reaction | equation | compartment | EC | gene rule | PMID
GALT: Galactose 1 phosphate uridylyltransferase | Alpha-D-Galactose 1-phosphate + H+ + UTP <=> Diphosphate + UDPgalactose | cytosol | 2.7.7.64 | - | -
GLCAASE3: Beta-glucuronidase (tryptophanyl) | H2O + Tryptophanyl-beta-D-glucuronide => D-Glucuronate + H+ + L-Tryptophan | cytosol | - | WP_030482878.1 | -
GLCURT: Glucuronosyltransferase (tryptophanyl) | L-Tryptophan + UDP-D-glucuronate <=> UDP + Tryptophanyl-beta-D-glucuronide | cytosol | - | - | -